L-phenylalanine biosynthesis in Xenorhabdus cabanillasii

Class: Amino-acid biosynthesis. Proteins placed by automatic annotation (unreviewed entries).

Sub-pathway: phenylpyruvate from prephenate
Step 1 of 1: prephenate dehydratase (EC 4.2.1.51); chorismate mutase (EC 5.4.99.5). Genes: BDD26_1227 (A0A3D9UBC7)
  prephenate + H(+) = 3-phenylpyruvate + CO2 + H2O [RHEA:21648]
  chorismate = prephenate [RHEA:13897]
